1-deoxy-D-xylulose 5-phosphate biosynthesis in Aquipluma nitroreducens

Class: Metabolic intermediate biosynthesis. Proteins placed by automatic annotation (unreviewed entries).

Sub-pathway: 1-deoxy-D-xylulose 5-phosphate from D-glyceraldehyde 3-phosphate and pyruvate
Step 1 of 1: 1-deoxy-D-xylulose-5-phosphate synthase (EC 2.2.1.7). Genes: dxs (AQPE_2241, A0A5K7S943)
  D-glyceraldehyde 3-phosphate + pyruvate + H(+) = 1-deoxy-D-xylulose 5-phosphate + CO2 [RHEA:12605]
